Pathway: Virion - Hepatitis viruses - Scomber scombrus (Atlantic mackerel)
KEGG pathway ssco03272
Organism: Scomber scombrus (Atlantic mackerel) (Eukaryotes > Animals > Fishes > other Teleostei)
Genes are placed on KEGG's reference pathway by orthology. The organism may not use every step.
Class: Genetic Information Processing > Information processing in viruses

[Genes]
133976508: dipeptidyl peptidase 4-like [K01278; EC 3.4.14.5]
egfra (133990959): (RefSeq) epidermal growth factor receptor [K04361; EC 2.7.10.1]
133976312: claudin-34-like [K06087]
cldn10a (133976421): (RefSeq) claudin-10a isoform X1 [K06087]
133976472: claudin-10-like [K06087]
cldn10e (133976494): (RefSeq) claudin-10 [K06087]
133976540: putative claudin-24 [K06087]
cldn19 (133977426): (RefSeq) claudin-19 [K06087]
cldn5a (133979244): (RefSeq) claudin 5a [K06087]
cldn26 (133979694): (RefSeq) putative claudin-24 [K06087]
133979920: claudin-4-like [K06087]
133979921: claudin-4-like [K06087]
133980055: claudin-1-like [K06087]
133980119: claudin-4-like [K06087]
cldnj (133980212): (RefSeq) claudin j [K06087]
133980218: claudin-8-like [K06087]
133980286: claudin-3-like [K06087]
133980421: claudin-8-like [K06087]
133980614: claudin-8-like [K06087]
133980822: claudin-3-like [K06087]
133981015: claudin-4-like [K06087]
cldn12 (133983351): (RefSeq) claudin-12 [K06087]
133984834: claudin-7 [K06087]
133985032: claudin-18-like [K06087]
133985070: putative claudin-24 [K06087]
cldn34a (133985099): (RefSeq) claudin-34 [K06087]
133987867: claudin-9-like [K06087]
cldn1 (133990670): (RefSeq) claudin-1 [K06087]
cldn18 (133990944): (RefSeq) claudin-18 [K06087]
cldn15la (133991184): (RefSeq) claudin 15-like a [K06087]
133993242: claudin-14-like [K06087]
133993448: claudin-10-like [K06087]
133993449: claudin-10-like isoform X1 [K06087]
133993450: claudin-10-like [K06087]
cldn2 (133993491): (RefSeq) claudin-2 [K06087]
133993814: claudin-7-A-like isoform X1 [K06087]
133994209: claudin-15-like [K06087]
133994586: claudin-4-like isoform X1 [K06087]
133994587: claudin-4-like [K06087]
133994588: claudin-4-like [K06087]
133994591: claudin-4-like [K06087]
133994594: claudin-4-like [K06087]
133994595: claudin-like protein ZF-A89 [K06087]
133994596: claudin-4-like isoform X1 [K06087]
133994597: claudin-4-like isoform X1 [K06087]
cldn5b (133995267): (RefSeq) claudin-5b [K06087]
cldn23.1 (133995627): (RefSeq) claudin 23a [K06087]
cldn35 (133997057): (RefSeq) claudin-4 [K06087]
133997899: claudin-20-like [K06087]
cldnk (133998979): (RefSeq) claudin k [K06087]
cldni (133999317): (RefSeq) claudin i [K06087]
134000788: claudin-20 [K06087]
cldn11a (134000950): (RefSeq) claudin-11a [K06087]
cldn23l (134001409): (RefSeq) claudin-23 [K06087]
cldn11b (134002055): (RefSeq) claudin-11b [K06087]
cldn15a (134005773): (RefSeq) claudin-15a [K06087]
cldn7a (134005832): (RefSeq) claudin-7-A [K06087]
134006577: claudin-10-like [K06087]
si:ch73-61d6.3 (133984266): occludin [K06088]
hspg2 (133988355): basement membrane-specific heparan sulfate proteoglycan core protein [K06255]
cd9a (133981802): (RefSeq) CD9 molecule a isoform X1 [K06460]
zgc:65811 (133998915): (RefSeq) CD9 antigen isoform X1 [K06460]
134004751: CD9 antigen-like isoform X1 [K06460]
cd63 (133987184): CD63 antigen [K06497]
134002930: CD63 antigen [K06497]
cd81a (133980701): CD81 antigen [K06508]
133982244: CD81 antigen [K06508]
lamp1a (133984572): lysosomal-associated membrane protein 1/2 [K06528]
lamp2 (133985677): lysosomal-associated membrane protein 1/2 [K06528]
lamp1b (133992880): lysosomal-associated membrane protein 1/2 [K06528]
epcam (133991819): epithelial cell adhesion molecule [K06737]
133981779: ESCRT-I complex subunit TSG101 [K12183]
tsg101a (133982348): ESCRT-I complex subunit TSG101 [K12183]
vps4a (133981422): vacuolar protein-sorting-associated protein 4 [K12196]
133984313: vacuolar protein-sorting-associated protein 4 [K12196]
vps4b (133991284): vacuolar protein-sorting-associated protein 4 [K12196]
chmp1a (133982323): charged multivesicular body protein 1 [K12197]
133985786: charged multivesicular body protein 1 [K12197]
chmp1b (133993752): charged multivesicular body protein 1 [K12197]
pdcd6ip (133996163): programmed cell death 6-interacting protein [K12200]
ldlrb (133990282): low-density lipoprotein receptor [K12473]
ldlra (134000231): low-density lipoprotein receptor [K12473]
scarb1 (133995202): scavenger receptor class B, member 1 [K13885]
slc10a1 (133997435): solute carrier family 10 (sodium/bile acid cotransporter), member 1 [K14341]
134000435: solute carrier family 10 (sodium/bile acid cotransporter), member 1 [K14341]
chmp7 (133978713): charged multivesicular body protein 7 [K15053]
ist1 (133984262): vacuolar protein sorting-associated protein IST1 [K19476]
